Organism: Rattus norvegicus

Ligands in cell-cell communication lists:
1. Dspp (Dentin sialophosphoprotein): listed by ConnectomeDB2025; inferred from the human pair; PMID 27430624
2. Fbn1: listed by ConnectomeDB2025; inferred from the human pair; PMID 17158881
3. Fn1 (Fibronectin): listed by ConnectomeDB2025; inferred from the human pair; PMID 1532572
4. Spp1 (Osteopontin): listed by ConnectomeDB2025; inferred from the human pair; PMID 16005200
5. Tgfb1 (Transforming growth factor beta-1 proprotein): listed by ConnectomeDB2025; inferred from the human pair; PMID 10025398, 25383667, 28117447
6. Tgfb3 (Transforming growth factor beta-3 proprotein): listed by ConnectomeDB2025; inferred from the human pair; PMID 11821050, 25383667
7. Tnc: listed by ConnectomeDB2025; inferred from the human pair; PMID 23958855
8. Vtn: listed by ConnectomeDB2025; inferred from the human pair; PMID 33526813

Receptor: Itgb6
Protein name: Integrin beta-6